Pathway: Cadherin signaling - Ceratitis capitata (Mediterranean fruit fly)
KEGG pathway ccat04519
Organism: Ceratitis capitata (Mediterranean fruit fly) (Eukaryotes > Animals > Insects > Diptera)
Projected from a reference pathway through KEGG orthologs, so not all of it need apply to this organism.
Only part of this genome's gene assignments is listed here.

[Interactions and regulation (reference wiring, genes placed by orthology)]
  The complex of Abi + HSPC300 + Hem + Sra-1 activates Arpc5 group (Arpc5, Arpc4, Arpc3A, Arpc1, Arp3, Arp2, Arpc2).
  Arpc5 group activates 101450641 [ACTB_G1] group (101450641 [ACTB_G1], 101457356 [ACTB_G1], 101458090 [ACTB_G1], 101458512 [ACTB_G1], 101462235 [ACTB_G1]).
  wg/Wnt10 activates the complex of arr + fz2/fz/fz4.
  The complex of arr + fz2/fz/fz4 activates dsh.
  dsh inhibits the complex of sgg + Axn + Apc2.
  p120ctn activates Vav.
  p120ctn inhibits Rho1.
  Vav activates Cdc42 and RhoL group (RhoL, Rac1, Rac2, Mtl).
  Rho1 activates 101450450 [ROCK1].
  101450450 [ROCK1] indirectly activates IKKbeta.
  IKKbeta activates 101461876 [NFKBIA]/101462059 [NFKBIA] by phosphorylation.
  101461876 [NFKBIA]/101462059 [NFKBIA] dissociates from Rel.
  arm indirectly activates arm.
  arm dissociates from alpha-Cat.
  arm activates nej.
  alpha-Cat inhibits IKKbeta.
  sgg inhibits arm by phosphorylation.
  Axn activates the complex of sgg + Apc2 + 101459434 [CSNK1A].
  p120ctn activates RhoGAPp190.
  RhoGAPp190 inhibits Rho1.
  arm binds alpha-Cat.
  alpha-Cat binds jub, 101450641 [ACTB_G1] group and cno group (cno, pyd, Vinc, Actn).
  alpha-Cat activates the complex of kibra + Mer.
  jub indirectly activates the complex of scalloped + yki.
  jub inhibits the complex of wts + mats.
  The complex of wts + mats inhibits the complex of scalloped + yki by phosphorylation.
  cno group binds 101450641 [ACTB_G1] group.
  kibra activates the complex of wts + mats.
  Mer activates the complex of sav + hpo.
  The complex of sav + hpo activates wts by phosphorylation.
  Tao activates lic by phosphorylation.
  lic activates p38b/101462296 [P38] by phosphorylation.
  p38b/101462296 [P38] activates Tao.
  Egfr indirectly activates Ras64B/Ras85D.
  Dsor1 activates rl by phosphorylation.
  The complex of Abi + HSPC300 + Hem + Sra-1 activates Arpc5 group.
  Sur-8 activates Ras64B/Ras85D.
  Cad99C binds the complex of 101459071 [TMIE] + 101453774 [TMC] + Cib2.
  Sans/101448284 [USH1C] binds Myo95E group (Myo95E, Myo31DF, Myo61F, ck).
  wg/Wnt10 activates the complex of arr + fz2/fz/fz4.
  The complex of arr + fz2/fz/fz4 indirectly activates arm.
  arm activates nej.
  ds binds ft.
  ft binds sdt and Gug.
  stan binds the complex of stan + Vang.
  kug binds Gug, Abi group (Abi, Hem, Sra-1, HSPC300) and ena.
  The complex of stan + fz2/fz/fz4 activates the complex of dsh + dgo.
  The complex of dsh + dgo activates DAAM.
  The complex of dsh + dgo indirectly activates RhoL group.
  DAAM dissociates from Rho1.
  Rho1 indirectly activates bsk.
  RhoL group indirectly activates bsk.

[Genes]
  Wnt10 (101456796): wingless-type MMTV integration site family, member 10 [K01357]
  Apc2 (101452201): uncharacterized protein LOC101452201 [K02085]
  arm (101460858): catenin beta 1 [K02105]
  Axn (101449586): axin 1 [K02157]
  dsh (101451761): segment polarity protein dishevelled [K02353]
  fz4 (101455377): frizzled-4 [K02354]
  fz2 (101448912): frizzled-2 [K02375]
  fz (101462978): frizzled isoform X1 [K02432]
  Rel (101459688): nuclear factor NF-kappa-B p110 subunit [K02580]
  arr (101463405): low-density lipoprotein receptor-related protein 6 [K03068]
  sgg (101463278): protein kinase shaggy [K03083; EC 2.7.11.26]
  wg (101453961): wingless-type MMTV integration site family, member 1 [K03209]
  Egfr (101448716): epidermal growth factor receptor [K04361; EC 2.7.10.1]
  Cad96Ca (101456091): tyrosine kinase receptor Cad96Ca isoform X4 [K04362; EC 2.7.10.1]
  Dsor1 (101451721): dual specificity mitogen-activated protein kinase kinase dSOR1 isoform X1 [K04368; EC 2.7.12.2]
  rl (101461903): mitogen-activated protein kinase ERK-A [K04371; EC 2.7.11.24]
  RhoL (101453552): ras-like GTP-binding protein RhoL [K04392]
  Rac1 (101455678): ras-related protein Rac1 [K04392]
  Rac2 (101459564): ras-related protein Rac1 [K04392]
  Mtl (101460147): ras-related C3 botulinum toxin substrate 1 isoform X2 [K04392]
  Cdc42 (101463272): cdc42 homolog [K04393]
  hpo (101452309): serine/threonine kinase 3 [K04412]
  Tao (101450512): serine\/threonine-protein kinase Tao isoform X1 [K04429; EC 2.7.11.1]
  lic (101462574): dual specificity mitogen-activated protein kinase kinase 6 [K04432; EC 2.7.12.2]
  bsk (101449698): stress-activated protein kinase JNK [K04440; EC 2.7.11.24]
  101462296: mitogen-activated protein kinase 14A [K04441; EC 2.7.11.24]
  p38b (101463340): mitogen-activated protein kinase 14B [K04441; EC 2.7.11.24]
  nej (101460899): histone acetyltransferase p300 isoform X1 [K04498; EC 2.3.1.48]
  Psn (101450830): presenilin 1 [K04505; EC 3.4.23.-]
  Vang (101455725): vang-like [K04510]
  DAAM (101452768): dishevelled associated activator of morphogenesis [K04512]
  Rho1 (101451480): ras-like GTP-binding protein Rho1 [K04513]
  101450450: rho-associated protein kinase 1 isoform X1 [K04514; EC 2.7.11.39]
  stan (101458831): protocadherin-like wing polarity protein stan isoform X2 [K04600]
  101450121: frizzled-3 [K04690]
  101461876: NF-kappa-B inhibitor cactus [K04734]
  101462059: NF-kappa-B inhibitor cactus [K04734]
  101456194: insulin-like receptor [K05087; EC 2.7.10.1]
  Drl-2 (101454484): tyrosine-protein kinase Drl [K05128; EC 2.7.10.1]
  drl (101458796): tyrosine-protein kinase Drl isoform X1 [K05128; EC 2.7.10.1]
  dnt (101459092): tyrosine-protein kinase Dnt isoform X1 [K05128; EC 2.7.10.1]
  Gug (101458156): arginine-glutamic acid dipeptide repeats protein [K05628]
  alpha-Cat (101456997): catenin alpha [K05691]
  101450641: actin, indirect flight muscle [K05692]
  101457356: actin-5, muscle-specific [K05692]
  101458090: actin-2, muscle-specific [K05692]
  101458512: actin, cytoplasmic A3a [K05692]
  101462235: actin-3, muscle-specific [K05692]
  Actn (101457652): alpha-actinin, sarcomeric isoform X1 [K05699]
  Vinc (101449137): vinculin [K05700]
  pyd (101450852): tight junction protein 1 [K05701]
  cno (101460317): afadin [K05702]
  Fak (101457238): focal adhesion kinase 1 isoform X1 [K05725; EC 2.7.10.2]
  Vav (101457360): guanine nucleotide exchange factor VAV [K05730]
  RhoGAPp190 (101459724): rho GTPase-activating protein 190 isoform X2 [K05732]
  ena (101459366): enabled [K05746]
  Sra-1 (101455743): cytoplasmic FMR1-interacting protein [K05749]
  Hem (101454441): NCK-associated protein 1 [K05750]
  Abi (101463315): abl interactor 2 [K05751]
  HSPC300 (101457594): chromosome 3 open reading frame 10 [K05752]
  Arpc5 (101449826): actin-related protein 2/3 complex subunit 5-like protein [K05754]
  Arpc4 (101462704): actin-related protein 2/3 complex subunit 4 [K05755]
  Arpc3A (105664426): actin-related protein 2/3 complex subunit 3 [K05756]
  Arpc1 (101454355): actin-related protein 2/3 complex subunit 1A [K05757]
  Arpc2 (101451786): actin-related protein 2/3 complex subunit 2 [K05758]
  sdt (101460084): uncharacterized protein LOC101460084 isoform X5 [K06091]
  pen-2 (101450778): presenilin enhancer 2 [K06170]
  Nct (101457765): nicastrin [K06171]
  aph-1 (101459638): gamma-secretase subunit APH-1 [K06172]
  Pp1alpha-96A (101449864): serine/threonine-protein phosphatase alpha-1 isoform isoform X1 [K06269; EC 3.1.3.16]
  Pp1-87B (101450028): serine/threonine-protein phosphatase alpha-2 isoform [K06269; EC 3.1.3.16]
  flw (101457050): serine/threonine-protein phosphatase beta isoform isoform X1 [K06269; EC 3.1.3.16]
  14-3-3epsilon (101459874): 14-3-3 protein epsilon [K06630]
  mats (101450116): MOB kinase activator 1 [K06685]
  kuz (101455868): uncharacterized protein LOC101455868 isoform X2 [K06704; EC 3.4.24.81]
  IKKbeta (101451363): inhibitor of nuclear factor kappa-B kinase subunit beta [K07209; EC 2.7.11.10]
  Ras85D (101457127): ras-like protein 1 [K07827]
  Ras64B (101452828): Ras-related protein R-Ras2 [K07830]
  wts (101450834): serine\/threonine-protein kinase Warts [K08791; EC 2.7.11.1]
  101459434: casein kinase I [K08957; EC 2.7.11.1]
  scalloped (101455458): protein scalloped isoform X3 [K09448]
  Myo95E (101450739): unconventional myosin-Ia isoform X1 [K10356]
  Myo31DF (101459654): myosin-IA [K10356]
  Myo61F (101462513): myosin-IB isoform X1 [K10356]
  ck (101455931): myosin-VIIa [K10359]
  14-3-3zeta (101462599): 14-3-3 protein beta/theta/zeta [K16197]
  Cad99C (101454713): protocadherin-15 [K16500]
  kug (101450517): protocadherin Fat 1/3 [K16506]
  ds (101452388): protocadherin-16/23 [K16507]
  ft (101456414): protocadherin Fat 4 [K16669]
  jub (101455417): LIM domain-containing protein jub [K16682]
  Mer (101448960): merlin [K16684]
  kibra (101456919): protein KIBRA [K16685]
  sav (101454114): scaffold protein salvador [K16686]
  yki (101462009): transcriptional coactivator YAP1 [K16687]
  Arp2 (101460082): actin-related protein 2 isoform X1 [K17260]
  Arp3 (101461613): actin-related protein 3 [K18584]
  Sur-8 (101449905): leucine-rich repeat protein SHOC2 [K19613]
  dgo (101456315): uncharacterized protein LOC101456315 [K21435]
  101448284: harmonin [K21877]
  Sans (101461122): Usher syndrome type-1G protein [K21878]
  101453774: transmembrane channel-like protein 7 isoform X1 [K21988]
  p120ctn (101448887): catenin delta-2 [K23491]
  Cib2 (101458563): calcium and integrin-binding family member 2 [K23837]
  101459071: transmembrane inner ear expressed protein [K23907]
